Isopentenyl diphosphate biosynthesis via DXP pathway in Campylobacter pinnipediorum subsp. caledonicus

Class: Isoprenoid biosynthesis. Proteins placed by automatic annotation (unreviewed entries).

Sub-pathway: isopentenyl diphosphate from 1-deoxy-D-xylulose 5-phosphate
Step 1 of 6: 1-deoxy-D-xylulose-5-phosphate reductoisomerase (EC 1.1.1.267). Genes: dxr (CPIN18021_0125, A0A1S6U5G9)
  2-C-methyl-D-erythritol 4-phosphate + NADP(+) = 1-deoxy-D-xylulose 5-phosphate + NADPH + H(+) [RHEA:13717]
Step 3 of 6: 4-(cytidine 5'-diphospho)-2-C-methyl-D-erythritol kinase (EC 2.7.1.148). Genes: ispE (CPIN18021_0677, A0A1S6U6X1)
  4-CDP-2-C-methyl-D-erythritol + ATP = 4-CDP-2-C-methyl-D-erythritol 2-phosphate + ADP + H(+) [RHEA:18437]
Step 4 of 6: 2-C-methyl-D-erythritol 2,4-cyclodiphosphate synthase (EC 4.6.1.12); 2-C-methyl-D-erythritol 4-phosphate cytidylyltransferase (EC 2.7.7.60). Genes: ispDF (CPIN18021_0979, A0A1S6U7R8)
  4-CDP-2-C-methyl-D-erythritol 2-phosphate = 2-C-methyl-D-erythritol 2,4-cyclic diphosphate + CMP [RHEA:23864]
  2-C-methyl-D-erythritol 4-phosphate + CTP + H(+) = 4-CDP-2-C-methyl-D-erythritol + diphosphate [RHEA:13429]
Step 5 of 6: (E)-4-hydroxy-3-methylbut-2-enyl-diphosphate synthase (flavodoxin) (EC 1.17.7.3). Genes: ispG (CPIN18021_0793, A0A1S6U7F2)
  (2E)-4-hydroxy-3-methylbut-2-enyl diphosphate + oxidized [flavodoxin] + H2O + 2 H(+) = 2-C-methyl-D-erythritol 2,4-cyclic diphosphate + reduced [flavodoxin] [RHEA:43604]
Step 6 of 6: 4-hydroxy-3-methylbut-2-enyl diphosphate reductase (EC 1.17.7.4). Genes: ispH (CPIN18021_0788, A0A1S6U7E1)
  dimethylallyl diphosphate + 2 oxidized [2Fe-2S]-[ferredoxin] + H2O = (2E)-4-hydroxy-3-methylbut-2-enyl diphosphate + 2 reduced [2Fe-2S]-[ferredoxin] + 2 H(+) [RHEA:24825]
  isopentenyl diphosphate + 2 oxidized [2Fe-2S]-[ferredoxin] + H2O = (2E)-4-hydroxy-3-methylbut-2-enyl diphosphate + 2 reduced [2Fe-2S]-[ferredoxin] + 2 H(+) [RHEA:24488]
